Organism: Tripterygium wilfordii
Source: MapMan bin assignment (PLAZA 5.0)

Adapter protein (3):
TWI34G1868, TWI31G0621, TWI63G0455

MapMan bin: Vesicle trafficking > endocytic trafficking > clathrin-independent machinery
Identifier: 22.4.5
Parent bin: Vesicle trafficking > endocytic trafficking
Child terms with annotated genes: Vesicle trafficking > endocytic trafficking > clathrin-independent machinery > adapter protein (Flotillin) (3)
